cysteine biosynthesis/homocysteine degradation

Organism: Bacillus subtilis 168
Source: BsubCyc 2.6
This pathway was predicted computationally in this organism.

Identifier: HOMOCYSDEGR-PWY
Synonyms: cysteine biosynthesis II; homocysteine degradation
Pathway class: L-cysteine Biosynthesis; L-homocysteine Degradation
Linked pathways: L-serine -> serine biosynthesis; L-homocysteine -> homocysteine biosynthesis; L-cysteine -> L-cysteine degradation II -> L-cysteine degradation I
Evidence: computational

Reaction steps:
1. L-homocysteine + L-serine => H2O + L-cystathionine (EC 4.2.1.22; CYSTATHIONINE-BETA-SYNTHASE-RXN)
   no enzyme is linked to this step in the database
2. L-cystathionine => H+ + (2Z)-2-aminobut-2-enoate + L-cysteine (RXN-14048)
   no enzyme is linked to this step in the database
3. (2Z)-2-aminobut-2-enoate => 2-iminobutanoate (RXN-15121; spontaneous)
   part of the overall reaction L-threonine => 2-oxobutanoate + ammonium
   enzyme: threonine dehydratase, encoded by ilvA (BSU21770)
4. H+ + 2-iminobutanoate + H2O => 2-oxobutanoate + ammonium (EC 3.5.99; RXN-15123; spontaneous)
   part of the overall reaction L-threonine => 2-oxobutanoate + ammonium
   enzyme: threonine dehydratase, encoded by ilvA (BSU21770)

Genes (1): ilvA
